Organism: Malassezia sympodialis ATCC 42132. Proteins placed by automatic annotation (unreviewed entries).

Other members. Genes: MSYG_1626 (M5E5E4), MSYG_2277 (M5E5Q5), UBA1 (MSYG_3737, M5E7Y7), MSYG_2609 (M5E9Y1), MSYG_0180 (A0A1M8A0D5), MSYG_1006 (A0A1M8A2K9), MSYG_1860 (A0A1M8A4W9), MSYG_2868 (A0A1M8A808), MSYG_3116 (A0A1M8A8N6), MSYG_3289 (A0A1M8A915), MSYG_3749 (A0A1M8AAD4), RSP5 (MSYG_4354, A0A1M8AC45)

Pathway: protein ubiquitination (protein modification) in Malassezia sympodialis ATCC 42132.
